Glycosylphosphatidylinositol-anchor biosynthesis in Hirondellea gigas

Class: Glycolipid biosynthesis. Proteins placed by automatic annotation (unreviewed entries).

Other members. Genes: A0A2P2HWT4, A0A2P2HXA1, A0A2P2HYW8, A0A2P2I1J7, A0A2P2I522, A0A2P2I6C3, A0A2P2I6R0, A0A2P2I834, A0A2P2IB27, A0A2P2IB63, A0A2P2IC78, A0A2P2ICM4, A0A6A7FXF8, A0A6A7FYQ5, A0A6A7FZD5, A0A6A7G0U3, A0A6A7G3D8, A0A6A7G4G5, A0A6A7G7S3, A0A6A7G831, A0A6A7G916, A0A6A7GBU1
